glycerophosphodiester degradation

Organism: Camptotheca acuminata
Source: CacuminataCyc enzyme list, placed on PMN pathways by enzyme name (computationally predicted pathway/genome database)

Steps:
1. an sn-glycerol 3-phosphate + H2O => an alcohol + sn-glycerol 3-phosphate + H+ (EC 3.1.4.46; GLYCPDIESTER-RXN)
   enzyme: glycerophosphoryl diester phosphodiesterase, encoded by CACGENE08528, CACGENE08548, CACGENE12172, CACGENE17892, CACGENE17897, CACGENE18109, CACGENE19893, CACGENE21908, CACGENE22552, CACGENE06136, CACGENE06165
2. an electron-transfer quinone + sn-glycerol 3-phosphate [in] => an electron-transfer quinol + glycerone phosphate [in] (EC 1.1.5.3; RXN-15745; location: inner membrane (sensu Gram-negative Bacteria))
   no enzyme is linked to this step in the database

Genes (11): CACGENE08528, CACGENE08548, CACGENE12172, CACGENE17892, CACGENE17897, CACGENE18109, CACGENE19893, CACGENE21908, CACGENE22552, CACGENE06136, CACGENE06165

Identifier: PWY-6952
Pathway class: Glycerol Degradation
Linked pathways: glycerone phosphate -> glycolysis I (from glucose 6-phosphate)
Evidence in the reference record: experimental

Summary (from the reference record of this pathway):
Escherichia coli K12 possesses two systems the salvage of glycerophosphoryl diesters, the Glp system and the Ugp system.

In the Glp system, the glpQ gene encodes a periplasmic glycerophosphoryl diester phosphodiesterase (periplasmic GDP) which hydrolyzes deacylated phospholipids to an alcohol and sn-glycerol 3-phosphate. The latter is then transported into the cell by the GlpT transporter. Periplasmic GDP is specific for the glycerophospho- moiety of the substrate, while the alcohol can be any one of several alcohols. This provides the cell with the capability of channeling a wide variety of glycerophosphodiesters into the glpQT-encoded dissimilatory system.

In the Ugp system the diesters are hydrolyzed during transport at the cytoplasmic side of the inner membrane to sn-glycerol 3-phosphate and an alcohol by a cytoplasmic GDP, an enzyme encoded by the ugpQ gene. The Ugp system is induced when the cells are starved for inorganic phospate, which is generates phosphate by the system [PMID 1851953].

In Escherichia coli sn-glycerol 3-phosphate can be further metabolized to glycerone phosphate by either of two membrane-bound enzymes, depending on the growth conditions. The presumed role of this process is the salvage of glycerol and glycerol phosphates generated by the breakdown of phospholipids and triacylglycerol. Under aerobic conditions, a homodimeric aerobic glycerol-3-P dehydrogenase (encoded by the glpD gene) is produced, which can accept either oxygen or nitrate as the electron acceptor [PMID 340460]. Under anaerobic conditions, a different glycerol-3-P dehydrogenase is preferentially expressed. This tri-heteromeric protein complex, which is encoded by the glpACB operon, channels the electrons from sn-glycerol 3-phosphate to either fumarate or nitrate [PMID 3286606].
